Valine, leucine, and isoleucine metabolism in Pseudoalteromonas denitrificans DSM 6059
Subsystem of EMBL GEMs Pseudoalteromonas denitrificans DSM 6059, a genome-scale metabolic model of Pseudoalteromonas denitrificans DSM 6059. It holds 21 reactions and 20 genes.
The model file names no subsystems; reactions are grouped by the subsystem or pathway that their identifiers have in BiGG, VMH, KEGG or MetaCyc, so a group may be only a fragment of its pathway.

- H2O + (S)-3-Hydroxyisobutyryl-CoA => CoA + H+ + 3-Hydroxy-2-methylpropanoate in the cytosol. 3-hydroxyisobutyryl-CoA hydrolase (EC 3.1.2.4), no gene assigned.
- NAD+ + 3-Hydroxy-2-methylpropanoate => H+ + NADH + (S)-Methylmalonate semialdehyde in the cytosol. 3-hydroxyisobutyrate dehydrogenase (EC 1.1.1.35), encoded by WP_091984332.1.
- H+ + 2 Pyruvate => (S)-2-Acetolactate + CO2 in the cytosol. Acetolactate synthase (EC 2.2.1.6), encoded by WP_091989620.1 or (WP_091980999.1 and WP_091981003.1) or (WP_091988556.1 and WP_091989339.1).
- (R)-2,3-Dihydroxy-3-methylbutanoate + NADP+ <=> (S)-2-Acetolactate + H+ + NADPH in the cytosol. Ketol-acid reductoisomerase (2,3-dihydroxy-3-methylbutanoate) (EC 1.1.1.86), encoded by WP_091979489.1.
- O2 + 2 Isobutyryl-CoA => 2 H2O + 2 2-Methylprop-2-enoyl-CoA in the cytosol. Acyl CoA dehydrogenase  isobutyryl CoA (EC 1.3.99.2), encoded by WP_091984338.1.
- (R)-2,3-Dihydroxy-3-methylbutanoate => 3-Methyl-2-oxobutanoate + H2O in the cytosol. Dihydroxy-acid dehydratase (2,3-dihydroxy-3-methylbutanoate) (EC 4.2.1.9), encoded by WP_091984860.1 or WP_091988561.1.
- 3-Methyl-2-oxobutanoate + Acetyl-CoA + H2O => 3-Carboxy-3-hydroxy-4-methylpentanoate + CoA + H+ in the cytosol. 2-isopropylmalate synthase (EC 2.3.3.13), encoded by WP_091990169.1.
- 2-Isopropylmaleate + H2O <=> 3-Carboxy-3-hydroxy-4-methylpentanoate in the cytosol. 2-isopropylmalate hydratase (EC 4.2.1.33), encoded by WP_091990162.1 and WP_091990164.1.
- H2O + NAD+ + L-Valine <=> 3-Methyl-2-oxobutanoate + H+ + NADH + Ammonium in the cytosol. Valine dehydrogenase (EC 1.4.1.23, 1.4.1.9), encoded by WP_091982496.1.
- 2-Oxoglutarate + L-Valine <=> 3-Methyl-2-oxobutanoate + L-Glutamate in the cytosol. Valine transaminase (EC 2.6.1.6), encoded by WP_091980168.1 or WP_091988559.1.
- 2-Oxoglutarate + L-Isoleucine <=> (S)-3-Methyl-2-oxopentanoate + L-Glutamate in the cytosol. Isoleucine transaminase (EC 2.6.1.42), encoded by WP_091980168.1 or WP_091988559.1.
- 2-Oxoglutarate + L-Leucine <=> 4-Methyl-2-oxopentanoate + L-Glutamate in the cytosol. Leucine transaminase (EC 2.6.1.67), encoded by WP_091980168.1.
- 4-Methyl-2-oxopentanoate + L-Glutamate => 2-Oxoglutarate + L-Leucine in the cytosol. Leucine transaminase (irreversible) (EC 2.6.1.67), encoded by WP_091988559.1.
- H2O + L-Leucine + NAD+ <=> 4-Methyl-2-oxopentanoate + H+ + NADH + Ammonium in the cytosol. L leucine dehydrogenase (EC 1.4.1.9), encoded by WP_091982496.1.
- 3-Carboxy-2-hydroxy-4-methylpentanoate + NAD+ => 3-Carboxy-4-methyl-2-oxopentanoate + H+ + NADH in the cytosol. 3-isopropylmalate dehydrogenase (EC 1.1.1.85), encoded by WP_091990167.1.
- 3-Carboxy-4-methyl-2-oxopentanoate + H+ => 4-Methyl-2-oxopentanoate + CO2 in the cytosol. 2-Oxo-4-methyl-3-carboxypentanoate decarboxylation (EC 1.1.1.85), encoded by WP_091990167.1 (can also be spontaneous).
- 3-Carboxy-2-hydroxy-4-methylpentanoate <=> 2-Isopropylmaleate + H2O in the cytosol. 3-isopropylmalate dehydratase (EC 4.2.1.33), encoded by WP_091990162.1 and WP_091990164.1.
- L-Threonine => 2-Oxobutanoate + Ammonium in the cytosol. L-threonine deaminase (EC 4.3.1.19), encoded by WP_091983535.1 or WP_091988564.1 or WP_091988984.1.
- 2-Oxobutanoate + H+ + Pyruvate => (S)-2-Aceto-2-hydroxybutanoate + CO2 in the cytosol. 2-aceto-2-hydroxybutanoate synthase (EC 2.2.1.6), encoded by WP_091980999.1 and WP_091981003.1.
- (S)-2-Aceto-2-hydroxybutanoate + H+ + NADPH <=> (R)-2,3-Dihydroxy-3-methylpentanoate + NADP+ in the cytosol. Ketol-acid reductoisomerase (2-Acetolactate) (EC 1.1.1.86), encoded by WP_091979489.1.
- (R)-2,3-Dihydroxy-3-methylpentanoate => (S)-3-Methyl-2-oxopentanoate + H2O in the cytosol. Dihydroxy-acid dehydratase (2,3-dihydroxy-3-methylpentanoate) (EC 4.2.1.9), encoded by WP_091984860.1 or WP_091988561.1.